Butanoate metabolism - Sphingomonas melonis
KEGG pathway smy00650
Organism: Sphingomonas melonis (Prokaryotes > Bacteria > Alphaproteobacteria > Sphingomonas)
Derived from the reference map by orthology, which does not show that the pathway is active here.
Class: Metabolism > Carbohydrate metabolism

Reactions
  Acetyl-CoA <=> Acetoacetyl-CoA. 2 Acetyl-CoA <=> CoA + Acetoacetyl-CoA (R00238, EC 2.3.1.9). Catalysed by acetyl-CoA C-acetyltransferase: BJP26_05030, BJP26_17090, BJP26_05245, BJP26_16280, BJP26_18705, BJP26_06340.
  Acetoacetate <=> (R)-3-Hydroxybutanoate. (R)-3-Hydroxybutanoate + NAD+ <=> Acetoacetate + NADH + H+ (R01361, EC 1.1.1.30). Catalysed by 3-hydroxybutyrate dehydrogenase: BJP26_06055.
  Succinate semialdehyde => Succinate. Succinate semialdehyde + NAD+ + H2O <=> Succinate + NADH + H+ (R00713, EC 1.2.1.16). Catalysed by succinate-semialdehyde dehydrogenase / glutarate-semialdehyde dehydrogenase: BJP26_04895.
  Succinate semialdehyde => Succinate. Succinate semialdehyde + NADP+ + H2O <=> Succinate + NADPH + H+ (R00714, EC 1.2.1.16, 1.2.1.79). Catalysed by succinate-semialdehyde dehydrogenase / glutarate-semialdehyde dehydrogenase: BJP26_04895.
  Acetoacetate <=> Acetoacetyl-CoA. Succinyl-CoA + Acetoacetate <=> Succinate + Acetoacetyl-CoA (R00410, EC 2.8.3.5). Catalysed by 3-oxoacid CoA-transferase subunit A: BJP26_18640, BJP26_17875; 3-oxoacid CoA-transferase subunit B: BJP26_18645, BJP26_17890.
  Succinate <=> Fumarate. Quinone + Succinate <=> Hydroquinone + Fumarate (R02164, EC 1.3.5.1). Catalysed by succinate dehydrogenase flavoprotein subunit: BJP26_12795; succinate dehydrogenase iron-sulfur subunit: BJP26_07895; succinate dehydrogenase cytochrome b subunit: BJP26_12805; succinate dehydrogenase membrane anchor subunit: BJP26_12800.
  Pyruvate => (S)-2-Acetolactate. (S)-2-Acetolactate + CO2 <=> 2 Pyruvate (R00226, EC 2.2.1.6). Catalysed by acetolactate synthase I/II/III large subunit: BJP26_05190, BJP26_18130; acetolactate synthase I/III small subunit: BJP26_18125.
  Diacetyl => (S)-Acetoin. Diacetyl + NADH + H+ <=> (S)-Acetoin + NAD+ (R09078, EC 1.1.1.304). Catalysed by meso-butanediol dehydrogenase / (S,S)-butanediol dehydrogenase / diacetyl reductase: BJP26_13110.
  (S)-Acetoin <=> (S,S)-Butane-2,3-diol. (S,S)-Butane-2,3-diol + NAD+ <=> (S)-Acetoin + NADH + H+ (R03707, EC 1.1.1.76). Catalysed by meso-butanediol dehydrogenase / (S,S)-butanediol dehydrogenase / diacetyl reductase: BJP26_13110.
  Crotonoyl-CoA <=> (S)-3-Hydroxybutanoyl-CoA. (S)-3-Hydroxybutanoyl-CoA <=> Crotonoyl-CoA + H2O (R03026, EC 4.2.1.17). Catalysed by enoyl-CoA hydratase: BJP26_12920.
  (S)-3-Hydroxybutanoyl-CoA <=> Acetoacetyl-CoA. (S)-3-Hydroxybutanoyl-CoA + NAD+ <=> Acetoacetyl-CoA + NADH + H+ (R01975, EC 1.1.1.35). Catalysed by 3-hydroxyacyl-CoA dehydrogenase: BJP26_10290, BJP26_07835.
  (S)-3-Hydroxybutanoyl-CoA <=> Acetoacetyl-CoA. (S)-3-Hydroxybutanoyl-CoA + NADP+ <=> Acetoacetyl-CoA + NADPH + H+ (R01976, EC 1.1.1.157). Catalysed by 3-hydroxybutyryl-CoA dehydrogenase: BJP26_18740, BJP26_02525.
  (R)-3-Hydroxybutanoyl-CoA <=> Acetoacetyl-CoA. (R)-3-Hydroxybutanoyl-CoA + NADP+ <=> Acetoacetyl-CoA + NADPH + H+ (R01977, EC 1.1.1.36). Catalysed by acetoacetyl-CoA reductase: BJP26_02115.
  (R)-3-Hydroxybutanoyl-CoA <=> Poly-beta-hydroxybutyrate. n (R)-3-Hydroxybutanoyl-CoA <=> Poly-beta-hydroxybutyrate + n CoA (R04254, EC 2.3.1.304). Catalysed by poly[(R)-3-hydroxyalkanoate] polymerase subunit PhaC: BJP26_05035, BJP26_02190.
  Poly-beta-hydroxybutyrate <=> (R)-3-((R)-3-Hydroxybutanoyloxy)butanoate. Poly-beta-hydroxybutyrate + H2O <=> Poly[(R)-3-hydroxybutanoate]x + (R)-3-((R)-3-Hydroxybutanoyloxy)butanoate (R05118, EC 3.1.1.75). Catalysed by poly(3-hydroxybutyrate) depolymerase: BJP26_05255.
  Succinyl-CoA <=> Succinate. Succinyl-CoA + Acetate <=> Acetyl-CoA + Succinate (R10343, EC 2.8.3.18). Catalysed by succinyl-CoA:acetate CoA-transferase: BJP26_06985, BJP26_19195.
  meso-2,3-Butanediol <=> (R)-Acetoin. meso-2,3-Butanediol + NAD+ <=> (R)-Acetoin + NADH + H+ (R10505, EC 1.1.1.-). Catalysed by meso-butanediol dehydrogenase / (S,S)-butanediol dehydrogenase / diacetyl reductase: BJP26_13110.
